Phenylalanine, tyrosine and tryptophan biosynthesis - Caproiciproducens lactatisolvens
KEGG pathway clav00400
Organism: Caproiciproducens lactatisolvens (Prokaryotes > Bacteria > Clostridia > Caproiciproducens)
Derived from the reference map by orthology, which does not show that the pathway is active here.
Only part of this genome's gene assignments is listed here.
Class: Metabolism > Amino acid metabolism

Reactions
2-Dehydro-3-deoxy-D-arabino-heptonate 7-phosphate => 3-Dehydroquinate. 2-Dehydro-3-deoxy-D-arabino-heptonate 7-phosphate <=> 3-Dehydroquinate + Orthophosphate (R03083, EC 4.2.3.4). Catalysed by 3-dehydroquinate synthase: aroB (ACRQV7_14095).
